Organism: Sphingomonas mucosissima. Proteins placed by automatic annotation (unreviewed entries).

Sub-pathway: menaquinol from 1,4-dihydroxy-2-naphthoate
Step 2 of 2: demethylmenaquinone methyltransferase (EC 2.1.1.163); 2-methoxy-6-polyprenyl-1,4-benzoquinol methylase (EC 2.1.1.201). Genes: ubiE (SPMU_07840, A0A245ZRS8)
  a 2-demethylmenaquinol + S-adenosyl-L-methionine = a menaquinol + S-adenosyl-L-homocysteine + H(+) [RHEA:42640]
  a 2-methoxy-6-(all-trans-polyprenyl)benzene-1,4-diol + S-adenosyl-L-methionine = a 5-methoxy-2-methyl-3-(all-trans-polyprenyl)benzene-1,4-diol + S-adenosyl-L-homocysteine + H(+) [RHEA:28286]

Pathway: menaquinone biosynthesis (quinol/quinone metabolism) in Sphingomonas mucosissima.
